Organism: Lysobacter silvisoli. Proteins placed by automatic annotation (unreviewed entries).

Sub-pathway: L-tryptophan from chorismate
Step 1 of 5: anthranilate synthase (EC 4.1.3.27). Genes: trpE (DX914_12920, A0A371JZQ2)
  chorismate + L-glutamine = anthranilate + pyruvate + L-glutamate + H(+) [RHEA:21732]
Step 2 of 5: anthranilate phosphoribosyltransferase (EC 2.4.2.18). Genes: trpD (DX914_12885, A0A371JZQ0)
  N-(5-phospho-beta-D-ribosyl)anthranilate + diphosphate = 5-phospho-alpha-D-ribose 1-diphosphate + anthranilate [RHEA:11768]
Step 3 of 5: phosphoribosylanthranilate isomerase (EC 5.3.1.24). Genes: trpF (DX914_06790, A0A371K4F6)
  N-(5-phospho-beta-D-ribosyl)anthranilate = 1-(2-carboxyphenylamino)-1-deoxy-D-ribulose 5-phosphate [RHEA:21540]
Step 4 of 5: indole-3-glycerol-phosphate synthase (EC 4.1.1.48). Genes: trpC (DX914_12855, A0A371JZS6)
  1-(2-carboxyphenylamino)-1-deoxy-D-ribulose 5-phosphate + H(+) = (1S,2R)-1-C-(indol-3-yl)glycerol 3-phosphate + CO2 + H2O [RHEA:23476]
Step 5 of 5: tryptophan synthase (EC 4.2.1.20). Genes: trpB (DX914_06780, A0A371K4E9), trpA (DX914_06775, A0A371K4M0)
  (1S,2R)-1-C-(indol-3-yl)glycerol 3-phosphate + L-serine = D-glyceraldehyde 3-phosphate + L-tryptophan + H2O [RHEA:10532]

Pathway: L-tryptophan biosynthesis (amino-acid biosynthesis) in Lysobacter silvisoli.
